Peroxisome - Pseudomonas moorei
KEGG pathway pmor04146
Organism: Pseudomonas moorei (Prokaryotes > Bacteria > other Gammaproteobacteria > Pseudomonas)
Derived from the reference map by orthology, which does not show that the pathway is active here.
Class: Cellular Processes > Transport and catabolism

[Genes]
* PMm318_A48090: CaiB/BaiF CoA-transferase family protein [K01796; EC 5.1.99.4]
* PMm318_A59170: CoA transferase [K01796; EC 5.1.99.4]
* PMm318_A58880: AMP-binding protein [K01897; EC 6.2.1.3]
* fadD1 (PMm318_A60170): (GenBank) long-chain-fatty-acid--CoA ligase FadD1 [K01897; EC 6.2.1.3]
* fadD2 (PMm318_A60180): (GenBank) long-chain-fatty-acid--CoA ligase FadD2 [K01897; EC 6.2.1.3]
* nudC (PMm318_A41170): (GenBank) NAD(+) diphosphatase [K03426; EC 3.6.1.22]
* icd (PMm318_A51290): (GenBank) NADP-dependent isocitrate dehydrogenase [K00031; EC 1.1.1.42]
* PMm318_A51310: NADP-dependent isocitrate dehydrogenase [K00031; EC 1.1.1.42]
* PMm318_A51790: hydroxymethylglutaryl-CoA lyase [K01640; EC 4.1.3.4]
* PMm318_A05980: catalase [K03781; EC 1.11.1.6]
* katE (PMm318_A12580): (GenBank) catalase HPII [K03781; EC 1.11.1.6]
* PMm318_A42310: catalase [K03781; EC 1.11.1.6]
* PMm318_A51890: catalase family peroxidase [K03781; EC 1.11.1.6]
* sodB (PMm318_A00810): (GenBank) superoxide dismutase [Fe] [K04564; EC 1.15.1.1]
